A KEGG organism pathway
Organism: Actinoplanes missouriensis (Prokaryotes > Bacteria > Actinomycetota > Actinoplanes)
Genes are placed on KEGG's reference pathway by orthology. The organism may not use every step.

## Genes
  secY (AMIS_6230): putative preprotein translocase SecY subunit [K03076]
  secE (AMIS_5870): putative preprotein translocase SecE subunit [K03073]
  secG (AMIS_16130): putative preprotein translocase SecG subunit [K03075]
  secD (AMIS_62780): putative protein-export membrane protein SecD [K03072]
  secF (AMIS_62770): putative protein-export membrane protein SecF [K03074]
  AMIS_62790: putative preprotein translocase YajC subunit [K03210]
  AMIS_39060: putative membrane protein [K03217]
  AMIS_48280: putative membrane protein [K03217]
  AMIS_81220: putative membrane protein [K03217]
  AMIS_54150: hypothetical protein [K03070; EC 7.4.2.8]
  secA (AMIS_8790): putative preprotein translocase SecA subunit [K03070; EC 7.4.2.8]
  AMIS_70360: putative signal recognition particle protein [K03106; EC 3.6.5.4]
  AMIS_92020: bacterial signal recognition particle RNA [K01983]
  ftsY (AMIS_70530): putative signal recognition particle-docking protein FtsY [K03110]
  tatA (AMIS_53490): putative sec-independent protein translocase TatA [K03116]
  tatB (AMIS_75590): putative sec-independent protein translocase TatB [K03117]
  tatC (AMIS_53480): putative sec-independent protein translocase TatC [K03118]
  AMIS_70210: putative signal peptidase I [K03100; EC 3.4.21.89]
  AMIS_70220: putative signal peptidase I [K03100; EC 3.4.21.89]
  AMIS_15340: putative signal peptidase II [K03101; EC 3.4.23.36]
  AMIS_6450: hypothetical protein [K13280; EC 3.4.21.89]

Name of this pathway: Protein export - Actinoplanes missouriensis
KEGG pathway ams03060
Class: Genetic Information Processing > Folding, sorting and degradation

The protein export is the active transport of proteins from the cytoplasm to the exterior of the cell, or to the periplasmic compartment in Gram-negative bacteria. The sec dependent pathway is the general protein export system that transports newly synthesized proteins into or across the cell membrane. The translocation channel is formed from a conserved trimeric membrane protein complex, called the Sec61/SecY complex. The twin-arginine translocation (Tat) pathway is another protein transport system that transports folded proteins in bacteria, archaea, and chloroplasts. Many Tat systems comprise three functionally different membrane proteins, TatA, TatB, and TatC, but TatA and TatE seem to have overlapping functions, with TatA having by far the more important role.
